Pathway: Gastric cancer - Balaenoptera acutorostrata scammoni (minke whale)
KEGG pathway bacu05226
Organism: Balaenoptera acutorostrata scammoni (minke whale) (Eukaryotes > Animals > Mammals > Artiodactyla)
Projected from a reference pathway through KEGG orthologs, so not all of it need apply to this organism.
Class: Human Diseases > Cancer: specific types

[Interactions and regulation (reference wiring, genes placed by orthology)]
- CDX2 induces expression of MUC2, CDH17, REG4 and ABCB1.
- CDX2 represses expression of SHH.
- WNT1 group (WNT1, WNT2, WNT2B, WNT3, WNT3A, WNT4, WNT5A, WNT5B, WNT6, WNT7B, WNT7A, WNT8A, WNT8B, WNT9A, WNT9B, WNT10A, WNT10B, WNT11, WNT16) activates the complex of LRP6/LRP5 + FZD7 group (FZD7, FZD1, FZD2, FZD3, FZD4, FZD6, FZD10, FZD9).
- FZD7 group activates DVL2/DVL1/DVL3.
- DVL2/DVL1/DVL3 binds FRAT1/FRAT2.
- DVL2/DVL1/DVL3 inhibits GSK3B.
- The complex of AXIN1/AXIN2 + APC/APC2 + GSK3B inhibits the complex of CSNK1A1 + CTNNB1 by phosphorylation.
- CTNNB1 activates TCF7 group (TCF7, TCF7L1, TCF7L2, LEF1).
- TCF7 group induces expression of MYC and CCND1.
- Retinoate/9-cis-Retinoic acid activates the complex of RARB + RXRA/RXRB/RXRG (this link is lost in the disease state).
- TP53 has lost its interaction with CDKN1A, GADD45G/GADD45B/GADD45A, BAX, BAK1, DDB2 and POLK.
- EGF activates the complex of ERBB2 + EGFR.
- The complex of ERBB2 + EGFR activates SHC1 group (SHC1, SHC2, SHC3, SHC4) and PIK3CA group (PIK3CA, PIK3CB, PIK3CD, PIK3R1, PIK3R3, PIK3R2).
- SHC1 group activates GRB2.
- GRB2 activates SOS1/SOS2.
- SOS1/SOS2 activates HRAS/KRAS/NRAS.
- HRAS/KRAS/NRAS activates ARAF/BRAF/RAF1.
- ARAF/BRAF/RAF1 activates MAP2K1/MAP2K2 by phosphorylation.
- MAP2K1/MAP2K2 activates MAPK1/MAPK3 by phosphorylation.
- PIK3CA group activates Phosphatidylinositol-3,4,5-trisphosphate.
- Phosphatidylinositol-3,4,5-trisphosphate activates AKT3/AKT2/AKT1.
- AKT3/AKT2/AKT1 indirectly activates MTOR.
- AKT3/AKT2/AKT1 inhibits TP53 by phosphorylation.
- TP53 inhibits BCL2.
- MTOR activates RPS6KB2/RPS6KB1.
- TERT activates DNA.
- TGFB1/TGFB2/TGFB3 activates the complex of TGFBR1 + TGFBR2.
- The complex of TGFBR1 + TGFBR2 has lost its interaction with SMAD2/SMAD3.
- SMAD2/SMAD3 binds SMAD4.
- SMAD2/SMAD3 induces expression of CDKN2B and CDKN1A (this link is lost in the disease state).
- CDKN1B inhibits the complex of CCNE2/CCNE1 + CDK2 (this link is lost in the disease state).
- The complex of CCNE2/CCNE1 + CDK2 phosphorylates RB1.
- RB1 dissociates from E2F1/E2F2/E2F3.
- CDH1 binds CTNNA2 group (CTNNA2, CTNNA3, CTNNA1, LOC102997240) and JUP/103005437 [JUP].
- CDH1 binds CTNNB1 (missing interaction).
- HGF activates MET.
- MET activates GRB2 and GAB1.
- GAB1 activates PIK3CA group.
- AKT3/AKT2/AKT1 inhibits GSK3B.
- FGF1 group (FGF1, FGF2, FGF8, FGF6, FGF9, FGF10, FGF4, FGF5, FGF20, FGF18, FGF17, FGF7, FGF16, FGF3, FGF19, FGF21, FGF23, 103018926 [FGF]) activates FGFR2.
- FGFR2 activates GRB2 and GAB1.
- TERT activates DNA.
- TP53 induces expression of CDKN1A, GADD45G/GADD45B/GADD45A, BAX, BAK1, DDB2 and POLK (this link is lost in the disease state).

[Genes]
- WNT2 (103003752): Wnt family member 2 [K00182]
- WNT2B (103013943): Wnt family member 2B [K00182]
- WNT3 (103015001): Wnt family member 3 [K00312]
- WNT3A (103020927): Wnt family member 3A [K00312]
- WNT4 (103009300): Wnt family member 4 [K00408]
- WNT5A (103001360): protein Wnt-5a-like [K00444]
- WNT5B (103020226): Wnt family member 5B [K00444]
- WNT6 (102997453): Wnt family member 6 [K00445]
- WNT7B (103004744): Wnt family member 7B [K00572]
- WNT7A (103016619): protein Wnt-7a-like [K00572]
- WNT8A (103004198): Wnt family member 8A [K00714]
- WNT8B (103014029): Wnt family member 8B [K00714]
- PIK3CA (103012691): phosphatidylinositol-4,5-bisphosphate 3-kinase catalytic subunit alpha [K00922; EC 2.7.1.153]
- PIK3CB (103012931): phosphatidylinositol-4,5-bisphosphate 3-kinase catalytic subunit beta [K00922; EC 2.7.1.153]
- PIK3CD (103014043): phosphatidylinositol-4,5-bisphosphate 3-kinase catalytic subunit delta [K00922; EC 2.7.1.153]
- WNT9A (103012928): Wnt family member 9A [K01064]
- WNT9B (103020386): Wnt family member 9B [K01064]
- WNT10A (103000687): Wnt family member 10A [K01357]
- WNT10B (103016899): Wnt family member 10B [K01357]
- WNT11 (103016115): Wnt family member 11 [K01384]
- WNT16 (103018475): Wnt family member 16 [K01558]
- APC (103001169): APC, WNT signaling pathway regulator [K02085]
- APC2 (103014178): APC2, WNT signaling pathway regulator [K02085]
- CTNNB1 (103019097): catenin beta 1 [K02105]
- AXIN1 (103006014): axin 1 [K02157]
- BAX (103019528): BCL2 associated X, apoptosis regulator [K02159]
- BCL2 (103015542): BCL2, apoptosis regulator [K02161]
- CDK2 (103012976): cyclin dependent kinase 2 [K02206; EC 2.7.11.22]
- FZD2 (102998345): frizzled class receptor 2 [K02235]
- FZD3 (103010053): frizzled class receptor 3 [K02329]
- DVL2 (103001138): segment polarity protein dishevelled [K02353]
- DVL1 (103006135): segment polarity protein dishevelled [K02353]
- DVL3 (103009589): segment polarity protein dishevelled [K02353]
- FZD4 (103020165): frizzled class receptor 4 [K02354]
- FZD6 (102999603): frizzled class receptor 6 [K02376]
- FZD7 (103008493): frizzled class receptor 7 [K02432]
- FZD1 (103019298): frizzled class receptor 1 [K02432]
- TCF7 (103018264): transcription factor 7 (T-cell specific, HMG-box) [K02620]
- PIK3R1 (103007464): phosphoinositide-3-kinase regulatory subunit 1 [K02649]
- PIK3R3 (103008077): phosphoinositide-3-kinase regulatory subunit 3 [K02649]
- PIK3R2 (103009307): phosphoinositide-3-kinase regulatory subunit 2 [K02649]
- HRAS (103006545): HRas proto-oncogene, GTPase [K02833]
- FZD10 (103006051): frizzled class receptor 10 [K02842]
- FZD9 (103015505): frizzled class receptor 9 [K02842]
- LRP6 (103003673): LDL receptor related protein 6 [K03068]
- LRP5 (103011202): LDL receptor related protein 5 [K03068]
- FRAT1 (103015059): frequently rearranged in advanced T-cell lymphomas 1 [K03069]
- GSK3B (102998893): glycogen synthase kinase 3 beta [K03083; EC 2.7.11.26]
- FRAT2 (103014787): frequently rearranged in advanced T-cell lymphomas 2 [K03096]
- SOS1 (102999196): SOS Ras/Rac guanine nucleotide exchange factor 1 [K03099]
- SOS2 (103019365): SOS Ras/Rho guanine nucleotide exchange factor 2 [K03099]
- WNT1 (103017176): Wnt family member 1 [K03209]
- POLK (103009875): DNA polymerase kappa [K03511; EC 2.7.7.7]
- EGF (103004366): epidermal growth factor [K04357]
- FGF8 (103001602): fibroblast growth factor 8 [K04358]
- FGF6 (103002427): fibroblast growth factor 6 [K04358]
- FGF9 (103004048): fibroblast growth factor 9 [K04358]
- FGF10 (103009981): fibroblast growth factor [K04358]
- FGF4 (103012368): fibroblast growth factor [K04358]
- FGF5 (103012419): fibroblast growth factor 5 [K04358]
- FGF20 (103013036): fibroblast growth factor 20 [K04358]
- FGF18 (103017891): fibroblast growth factor 18 [K04358]
- FGF17 (103018238): fibroblast growth factor 17 [K04358]
- 103018926: fibroblast growth factor [K04358]
- FGF7 (103020278): fibroblast growth factor 7 [K04358]
- FGF16 (103020625): fibroblast growth factor 16 [K04358]
- FGF3 (130708967): fibroblast growth factor [K04358]
- EGFR (103017029): epidermal growth factor receptor [K04361; EC 2.7.10.1]
- GRB2 (103010512): growth factor receptor bound protein 2 [K04364]
- BRAF (103002372): B-Raf proto-oncogene, serine/threonine kinase [K04365; EC 2.7.11.1]
- RAF1 (103014337): Raf-1 proto-oncogene, serine/threonine kinase [K04366; EC 2.7.11.1]
- MAP2K1 (103017381): mitogen-activated protein kinase kinase 1 [K04368; EC 2.7.12.2]
- MAP2K2 (103018627): mitogen-activated protein kinase kinase 2 [K04369; EC 2.7.12.2]
- MAPK1 (102999619): mitogen-activated protein kinase 1 [K04371; EC 2.7.11.24]
- MAPK3 (103002590): mitogen-activated protein kinase 3 [K04371; EC 2.7.11.24]
- MYC (103016933): v-myc avian myelocytomatosis viral oncogene homolog [K04377]
- AXIN2 (103006133): axin 2 [K04385]
- TGFBR2 (103005777): transforming growth factor beta receptor 2 [K04388; EC 2.7.11.30]
- GADD45G (103012188): growth arrest and DNA damage inducible gamma [K04402]
- GADD45B (103016967): growth arrest and DNA damage inducible beta [K04402]
- GADD45A (103020367): growth arrest and DNA damage inducible alpha [K04402]
- TP53 (103003426): tumor protein p53 [K04451]
- AKT3 (103002026): AKT serine/threonine kinase 3 [K04456; EC 2.7.11.1]
- AKT2 (103004139): AKT serine/threonine kinase 2 [K04456; EC 2.7.11.1]
- AKT1 (103013147): AKT serine/threonine kinase 1 [K04456; EC 2.7.11.1]
- TCF7L1 (103010166): transcription factor 7 like 1 [K04490]
- TCF7L2 (103010923): transcription factor 7 like 2 [K04491]
- LEF1 (103020844): lymphoid enhancer binding factor 1 [K04492]
- SMAD2 (103005078): SMAD family member 2 [K04500]
- SMAD4 (103014916): SMAD family member 4 [K04501]
- CCND1 (103013404): cyclin D1 [K04503]
- TGFBR1 (102999446): transforming growth factor beta receptor 1 [K04674; EC 2.7.11.30]
- CDKN2B (103011925): cyclin dependent kinase inhibitor 2B [K04685]
- RPS6KB2 (102998750): ribosomal protein S6 kinase B2 [K04688; EC 2.7.11.1]
- RPS6KB1 (103019799): ribosomal protein S6 kinase B1 [K04688; EC 2.7.11.1]
- ERBB2 (103002640): erb-b2 receptor tyrosine kinase 2 [K05083; EC 2.7.10.1]
- FGFR2 (103012184): fibroblast growth factor receptor 2 [K05093; EC 2.7.10.1]
- MET (103002086): MET proto-oncogene, receptor tyrosine kinase [K05099; EC 2.7.10.1]
- HGF (102997605): hepatocyte growth factor [K05460]
- ABCB1 (103005128): ATP binding cassette subfamily B member 1 [K05658; EC 7.6.2.2]
- CDH1 (102999370): cadherin 1 [K05689]
- LOC102997240 (102997240): catenin alpha [K05691]
- CTNNA2 (103008224): catenin alpha 2 [K05691]
- CTNNA3 (103012066): catenin (cadherin-associated protein), alpha 3 [K05691]
- CTNNA1 (103017413): catenin alpha 1 [K05691]
- SHC1 (103015382): SHC adaptor protein 1 [K06279]
- RB1 (103013752): RB transcriptional corepressor 1 [K06618]
- E2F3 (103007760): E2F transcription factor 3 [K06620]
- CDKN1B (103001464): cyclin dependent kinase inhibitor 1B [K06624]
- CDKN1A (103005082): cyclin dependent kinase inhibitor 1A [K06625]
- CCNE2 (102997538): cyclin E2 [K06626]
- CCNE1 (103008660): cyclin E1 [K06626]
- CDH17 (103017460): cadherin 17, LI cadherin [K06811]
- MTOR (103004460): mechanistic target of rapamycin [K07203; EC 2.7.11.1]
- KRAS (103015457): KRAS proto-oncogene, GTPase [K07827]
- NRAS (103004931): neuroblastoma RAS viral oncogene homolog [K07828]
- RXRA (103005517): retinoid X receptor alpha [K08524]
- RXRB (103006710): retinoid X receptor beta [K08525]
- RXRG (103017600): retinoid X receptor gamma [K08526]
- RARB (103004858): retinoic acid receptor beta [K08528]
- MLH1 (103015439): mutL homolog 1 [K08734]
- ARAF (103020975): A-Raf proto-oncogene, serine/threonine kinase [K08845; EC 2.7.11.1]
- CSNK1A1 (103000872): casein kinase 1 alpha 1 [K08957; EC 2.7.11.1]
- E2F2 (103017714): E2F transcription factor 2 [K09389]
- GAB1 (102999413): GRB2 associated binding protein 1 [K09593]
- 103005437: junction plakoglobin-like [K10056]
- JUP (103007160): junction plakoglobin-like [K10056]
- DDB2 (103017537): damage specific DNA binding protein 2 [K10140]
- MUC2 (103021024): mucin 2, oligomeric mucus/gel-forming [K10955]
- TERT (103011022): telomerase reverse transcriptase [K11126; EC 2.7.7.49]
- SHH (102998170): sonic hedgehog [K11988]
- TGFB1 (103002687): transforming growth factor beta 1 [K13375]
- TGFB2 (103001453): transforming growth factor beta 2 [K13376]
- TGFB3 (103001029): transforming growth factor beta 3 [K13377]
- BAK1 (102999845): putative Bcl-2 homologous antagonist/killer 2-like [K14021]
- SHC2 (103006868): SHC adaptor protein 2 [K17447]
- SHC3 (103017986): SHC adaptor protein 3 [K17448]
- SHC4 (102999132): SHC adaptor protein 4 [K17449]
- E2F1 (103015828): E2F transcription factor 1 [K17454]
- FGF1 (103018997): fibroblast growth factor 1 [K18496]
- FGF2 (103015722): fibroblast growth factor 2 [K18497]
- CDX2 (103008760): caudal type homeobox 2 [K22234]
- REG4 (103004638): regenerating family member 4 [K22244]
- FGF23 (103017322): fibroblast growth factor 23 [K22428]
- FGF21 (103016083): fibroblast growth factor 21 [K22429]
- FGF19 (103012083): fibroblast growth factor 19 [K22603]
- SMAD3 (103019152): SMAD family member 3 [K23605]
